L-glutamate degradation via mesaconate pathway in Natrialba hulunbeirensis JCM 10989

Class: Amino-acid degradation. Proteins placed by automatic annotation (unreviewed entries).

Sub-pathway: acetate and pyruvate from L-glutamate
Step 1 of 4: methylaspartate mutase (EC 5.4.99.1). Genes: glmE (C483_17998, L9ZMR2), glmS (C483_17993, L9ZN63)
  (2S,3S)-3-methyl-L-aspartate = L-glutamate [RHEA:12857]
Step 2 of 4: methylaspartate ammonia-lyase (EC 4.3.1.2). Genes: C483_18003 (L9ZP28)
  (2S,3S)-3-methyl-L-aspartate = mesaconate + NH4(+) [RHEA:12829]
